One subsystem of EMBL GEMs Paeniglutamicibacter gangotriensis Lz1y, a genome-scale metabolic model of Paeniglutamicibacter gangotriensis Lz1y: 7 reactions and 4 genes.
The model file names no subsystems; reactions are grouped by the subsystem or pathway that their identifiers have in BiGG, VMH, KEGG or MetaCyc, so a group may be only a fragment of its pathway.

1. Acetylornithine deacetylase, EC 3.5.1.14, 3.5.1.16
   N2-Acetyl-L-ornithine + H2O -> Acetate + L Ornithine  (cytosol)
   Genes: WP_007272342.1

2. Ornithine transacetylase, EC 2.3.1.35
   N2-Acetyl-L-ornithine + L-Glutamate <-> N-Acetyl-L-glutamate + L Ornithine  (cytosol)

3. Dihydroxy acid dehydratase  2 3 dihydroxy 3 methylpentanoate
   (R)-2,3-Dihydroxy-3-methylpentanoate -> H2O + R 2 Oxo 3 methylpentanoate  (cytosol)
   Genes: WP_007272351.1

4. Isoleucine dehydrogenase, EC 1.4.1.20, 1.4.1.9
   H2O + L-Isoleucine + NAD+ <-> H+ + NADH + Ammonium + R 2 Oxo 3 methylpentanoate  (cytosol)

5. Imidazolonepropionase, EC 3.5.2, 3.5.2.7
   H2O + 4-Imidazolone-5-propanoate -> N-Formimidoyl-L-glutamate  (cytosol)
   Genes: WP_007270472.1

6. L methionine S oxide reductase  trdrd, EC 1.8.4.13, 1.8.4.14
   Reduced thioredoxin + L Methionine S oxide -> H2O + L-Methionine + Oxidized thioredoxin  (cytosol)
   Genes: WP_043474751.1

7. L methionine S oxide reductase  H2O2
   Hydrogen peroxide + L-Methionine -> H2O + L Methionine S oxide  (cytosol)
   Genes: WP_043474751.1

Subsystem: Amino acids and related molecules